Sulfur metabolism in Ruegeria halocynthiae MOLA R1 13b
Subsystem of EMBL GEMs Ruegeria halocynthiae MOLA R1 13b, a genome-scale metabolic model of Ruegeria halocynthiae MOLA R1 13b. It holds 3 reactions and 3 genes.
The model file names no subsystems; reactions are grouped by the subsystem or pathway that their identifiers have in BiGG, VMH, KEGG or MetaCyc, so a group may be only a fragment of its pathway.

reaction | equation | compartment | EC | gene rule | PMID
Adenosine 5'-phosphosulfate reductase; | Adenosine 5'-phosphosulfate + Reduced thioredoxin → AMP + 2 H+ + Sulfite + Oxidized thioredoxin | cytosol | 1.8.4.10 | WP_051927383.1 | -
Sulfite reductase (NADPH2) | 5 H+ + 3 NADPH + Sulfite → 3 H2O + Hydrogen sulfide + 3 NADP+ | cytosol | 1.8.1.2 | WP_037307112.1 and WP_051927486.1 | -
Metanesulfonate reductase  NADPH2 | 3 H2O + 3 NADP+ + Methanethiol ⇌ 4 H+ + Methanesulfonate + 3 NADPH | cytosol | 1.8.2.2 | - | -

Genes: WP_051927383.1, WP_037307112.1, WP_051927486.1